Target: GRHL3
Organism: Homo sapiens
Evidence: text mining, prediction, high-throughput screens or automatic expansion of pathway diagrams; not curated as such by hand
Identifier: Q8TE85
Protein name: Grainyhead-like protein 3 homolog

Text-mined or predicted regulation:
MAPK13 (Mitogen-activated protein kinase 13) acts on GRHL3 [Sparser; PMID 29702134]
E2F4 (Transcription factor E2F4) regulates transcription of GRHL3 [PAZAR, DoRothEA confidence D; PMID 21247883]
GATA2 (Endothelial transcription factor GATA-2) regulates transcription of GRHL3 [PAZAR, DoRothEA confidence D; PMID 21808000]
Transcription factors without a cited paper, each regulates transcription of GRHL3: BATF, BCL11A, BCL3, BCLAF1, CEBPB, CHD2, E2F6, EBF1, EP300, FOXA2, HDAC2, IRF4, MAFK, MEF2A, MEF2C, MYC, NFKB1, PAX5, PBX3, POU2F2, RAD21, RXRA, SIX5, SMC3, SP1, SPI1, SRF, STAT3, TBP, TCF12, USF1, USF2, WRNIP1, YY1, ZBTB33 [ENCODE-distal]; CBX2, ELF3, PCGF2, SNAI2, ZNF750 [ReMap, DoRothEA confidence D]; CEBPA, ESR1, ETS1, FOS, HNF4A, MITF, SOX2, STAT1 [PAZAR, DoRothEA confidence D]; CTCF, EGR1, FOXA1 [ENCODE-distal, PAZAR, DoRothEA confidence D]; GATA3, TFAP2C [ARACNe-GTEx, PAZAR, DoRothEA confidence D]; PRDM14 [PAZAR, ReMap, DoRothEA confidence B]; RUNX1 [HOCOMOCO, JASPAR, PAZAR, DoRothEA confidence C]; TP63 [ARACNe-GTEx, ReMap, DoRothEA confidence C]
Phosphorylation at Thr454 by MAPK13 [Sparser; PMID 29702134]